Organism: Nocardia cyriacigeorgica GUH-2. Proteins placed by automatic annotation (unreviewed entries).

Sub-pathway: L-seryl-tRNA(Sec) from L-serine and tRNA(Sec)
Step 1 of 1: serine--tRNA ligase (EC 6.1.1.11). Genes: serS (NOCYR_0105, H6R6F6)
  tRNA(Ser) + L-serine + ATP = L-seryl-tRNA(Ser) + AMP + diphosphate + H(+) [RHEA:12292]
  tRNA(Sec) + L-serine + ATP = L-seryl-tRNA(Sec) + AMP + diphosphate + H(+) [RHEA:42580]

Pathway: selenocysteinyl-tRNA(Sec) biosynthesis (aminoacyl-trna biosynthesis) in Nocardia cyriacigeorgica GUH-2.
